Type X secretion system in Rhodospirillum rubrum ATCC 11170

Genome GCF_000013085.1 (Alphaproteobacteria); 1 of 6 orthologous groups present.

- ZliS, Type X secretion system component, combines lysozyme-like N-acetylmuramidase GH108 and peptidoglycan hydrolase domains (COG3926): RRU_RS11080 (WP_011389986.1, 200 aa)
Not found in this genome: ChiW (COG6077), ChiX (COG6078), ChiY (COG6079), ChiZ (COG6080), LydA (COG6081)
